Solute transport > primary active transport > P-type ATPase superfamily > P2 family > P2A-type calcium cation-transporting ATPase (ECA)
Setaria italica, MapMan bin assignment (PLAZA 5.0)

Identifier: 24.1.2.2.1
Parent bin: Solute transport > primary active transport > P-type ATPase superfamily > P2 family

Genes assigned to this bin (4):
Seita.3G041800, Seita.5G372900, Seita.9G106400, Seita.9G447700
